A KEGG organism pathway
Organism: Neorhizobium galegae bv. officinalis bv. officinalis HAMBI 1141 (Prokaryotes > Bacteria > Alphaproteobacteria > Neorhizobium)
The steps and any description are KEGG's general ones. This genome's genes are matched to them by orthology.

## Reaction sequence 1
(1) 5-(2-Hydroxyethyl)-4-methylthiazole => 4-Methyl-5-(2-phosphooxyethyl)thiazole. ATP + 5-(2-Hydroxyethyl)-4-methylthiazole <=> ADP + 4-Methyl-5-(2-phosphooxyethyl)thiazole (R04448, EC 2.7.1.50). Catalysed by hydroxyethylthiazole kinase: RG1141_PA01480.
(2) New starting compound: 4-Amino-5-hydroxymethyl-2-methylpyrimidine => 4-Amino-2-methyl-5-(phosphooxymethyl)pyrimidine. ATP + 4-Amino-5-hydroxymethyl-2-methylpyrimidine <=> ADP + 4-Amino-2-methyl-5-(phosphooxymethyl)pyrimidine (R03471, EC 2.7.1.49). Catalysed by hydroxymethylpyrimidine/phosphomethylpyrimidine kinase: RG1141_PA01460.
(3) 4-Amino-2-methyl-5-(phosphooxymethyl)pyrimidine => 4-Amino-5-hydroxymethyl-2-methylpyrimidine diphosphate. ATP + 4-Amino-2-methyl-5-(phosphooxymethyl)pyrimidine <=> ADP + 4-Amino-5-hydroxymethyl-2-methylpyrimidine diphosphate (R04509, EC 2.7.4.7). Catalysed by hydroxymethylpyrimidine/phosphomethylpyrimidine kinase: RG1141_PA01460.
(4) 4-Amino-5-hydroxymethyl-2-methylpyrimidine diphosphate + 4-Methyl-5-(2-phosphooxyethyl)thiazole => Thiamin monophosphate. 4-Amino-5-hydroxymethyl-2-methylpyrimidine diphosphate + 4-Methyl-5-(2-phosphooxyethyl)thiazole <=> Diphosphate + Thiamin monophosphate (R03223, EC 2.5.1.3). Catalysed by thiamine-phosphate pyrophosphorylase: RG1141_CH29680, RG1141_PA01470.

## Reaction sequence 2 (genes listed for only part of it)
(1) Glycine + NAD+ => ADP-5-ethyl-4-methylthiazole-2-carboxylate. Reaction R12026. No gene is listed for this step.
(2) ADP-5-ethyl-4-methylthiazole-2-carboxylate => 2-(2-Carboxy-4-methylthiazol-5-yl)ethyl phosphate. Reaction R10711. No gene is listed for this step.
(3) New starting compound: Aminoimidazole ribotide => 4-Amino-2-methyl-5-(phosphooxymethyl)pyrimidine. Aminoimidazole ribotide + S-Adenosyl-L-methionine <=> 4-Amino-2-methyl-5-(phosphooxymethyl)pyrimidine + 5'-Deoxyadenosine + L-Methionine + Formate + CO (R03472, EC 4.1.99.17). Catalysed by phosphomethylpyrimidine synthase: RG1141_CH38760.
(4) 4-Amino-2-methyl-5-(phosphooxymethyl)pyrimidine => 4-Amino-5-hydroxymethyl-2-methylpyrimidine diphosphate. Reaction R04509 (RG1141_PA01460), as in step 3 of reaction sequence 1.
(5) 4-Amino-5-hydroxymethyl-2-methylpyrimidine diphosphate + 2-(2-Carboxy-4-methylthiazol-5-yl)ethyl phosphate => Thiamin monophosphate. 4-Amino-5-hydroxymethyl-2-methylpyrimidine diphosphate + 2-(2-Carboxy-4-methylthiazol-5-yl)ethyl phosphate <=> Thiamin monophosphate + Diphosphate + CO2 (R10712, EC 2.5.1.3). Catalysed by thiamine-phosphate pyrophosphorylase: RG1141_CH29680, RG1141_PA01470.
(6) Thiamin monophosphate => Thiamin diphosphate. Reaction R00617. No gene is listed for this step.

## Further reactions
* Glycine => Iminoglycine. Glycine + Oxygen <=> Iminoglycine + Hydrogen peroxide (R07463, EC 1.4.3.19). Catalysed by glycine oxidase: RG1141_CH26700.
* Thiamin monophosphate => Thiamine. Thiamin monophosphate + H2O <=> Thiamine + Orthophosphate (R02135, EC 3.1.3.1, 3.1.3.100). Catalysed by alkaline phosphatase: RG1141_CH42210; ribosome biogenesis GTPase / thiamine phosphate phosphatase: RG1141_CH09970.
* Thiamine => Thiamin diphosphate. ATP + Thiamine <=> AMP + Thiamin diphosphate (R00619, EC 2.7.6.2). Catalysed by thiamine pyrophosphokinase: RG1141_CH37190.
* Thiamin diphosphate => Thiamin monophosphate. Thiamin diphosphate + H2O <=> Thiamin monophosphate + Orthophosphate (R00615, EC 3.6.1.-). Catalysed by ribosome biogenesis GTPase / thiamine phosphate phosphatase: RG1141_CH09970.
* Thiamin diphosphate => Thiamin triphosphate. Thiamin diphosphate + ADP <=> Thiamin triphosphate + AMP (R11319, EC 2.7.4.3). Catalysed by adenylate kinase: RG1141_CH12950.
* D-Glyceraldehyde 3-phosphate + Pyruvate => 1-Deoxy-D-xylulose 5-phosphate. Pyruvate + D-Glyceraldehyde 3-phosphate <=> 1-Deoxy-D-xylulose 5-phosphate + CO2 (R05636, EC 2.2.1.7). Catalysed by 1-deoxy-D-xylulose-5-phosphate synthase: RG1141_CH05520.
* [Enzyme]-cysteine + L-Cysteine => [Enzyme]-S-sulfanylcysteine. [Enzyme]-cysteine + L-Cysteine <=> [Enzyme]-S-sulfanylcysteine + L-Alanine (R07460, EC 2.8.1.7). Catalysed by cysteine desulfurase: nifS (RG1141_CH17250).

The pathway described above: Thiamine metabolism - Neorhizobium galegae bv. officinalis bv. officinalis HAMBI 1141
KEGG pathway ngl00730
Class: Metabolism > Metabolism of cofactors and vitamins

## Modules complete in this genome
* Thiamine salvage pathway, HMP/HET => TMP (M00899)
